Metabolic network rhea_DEIRA of Deinococcus radiodurans (strain ATCC 13939 / DSM 20539 / JCM 16871 / CCUG 27074 / LMG 4051 / NBRC 15346 / NCIMB 9279 / VKM B-1422 / R1): one group of reactions.

- phosphoglycerate mutase (2,3-diphosphoglycerate-independent): (2R)-2-phosphoglycerate <=> (2R)-3-phosphoglycerate [generic compartment 1]. Genes: E5E91_RS11245
- phosphopentomutase: 2-deoxy-alpha-D-ribose 1-phosphate <=> 2-deoxy-D-ribose 5-phosphate [generic compartment 1]. Genes: E5E91_RS10745
- tRNA pseudouridine(38-40) synthase: uridine(38/39/40) in tRNA <=> pseudouridine(38/39/40) in tRNA [generic compartment 1]. Genes: truA
- tRNA pseudouridine(55) synthase: uridine(55) in tRNA <=> pseudouridine(55) in tRNA [generic compartment 1]. Genes: truB
- tRNA pseudouridine(13) synthase: uridine(13) in tRNA <=> pseudouridine(13) in tRNA [generic compartment 1]. Genes: DR_1991
- phosphopentomutase: alpha-D-ribose 1-phosphate + 2 H(+) <=> alpha-D-ribofuranose 5-phosphate [generic compartment 1]. Genes: E5E91_RS10745
- phosphoglucosamine mutase: alpha-D-glucosamine 6-phosphate <=> alpha-D-glucosamine 1-phosphate [generic compartment 1]. Genes: glmM
- glutamate-1-semialdehyde 2,1-aminomutase: (S)-4-amino-5-oxopentanoate <=> 5-aminolevulinate [generic compartment 1]. Genes: hemL

Group: Isomerases: intramolecular transferases (EC 5.4)
